L-threonine degradation via oxydo-reductase pathway in Streptomyces triticagri

Class: Amino-acid degradation. Proteins placed by automatic annotation (unreviewed entries).

Sub-pathway: glycine from L-threonine
Step 1 of 2: L-threonine 3-dehydrogenase (EC 1.1.1.103). Genes: tdh (DY218_17865, A0A372M4F1)
  L-threonine + NAD(+) = (2S)-2-amino-3-oxobutanoate + NADH + H(+) [RHEA:13161]
Step 2 of 2: glycine C-acetyltransferase (EC 2.3.1.29). Genes: kbl (DY218_17870, A0A372M347)
  glycine + acetyl-CoA = (2S)-2-amino-3-oxobutanoate + CoA [RHEA:20736]
